Alanine and Aspartate Metabolism in Peptococcus niger DSM 20475
Subsystem of EMBL GEMs Peptococcus niger DSM 20475, a genome-scale metabolic model of Peptococcus niger DSM 20475. It holds 4 reactions and 4 genes.
The model file names no subsystems; reactions are grouped by the subsystem or pathway that their identifiers have in BiGG, VMH, KEGG or MetaCyc, so a group may be only a fragment of its pathway.

reaction | equation | compartment | EC | gene rule | PMID
Alanine racemase | L-Alanine <=> D-Alanine | cytosol | 5.1.1.1 | WP_091791210.1 | -
L-alanine transaminase | 2-Oxoglutarate + L-Alanine <=> L-Glutamate + Pyruvate | cytosol | 2.6.1.2 | WP_091790997.1 | -
Aspartate transaminase | 2-Oxoglutarate + L-Aspartate <=> L-Glutamate + Oxaloacetate | cytosol | 2.6.1.1 | WP_091790997.1 or WP_091792322.1 | -
Asparagine synthase (glutamine-hydrolysing) | L-Aspartate + ATP + L-Glutamine + H2O => AMP + L-Asparagine + L-Glutamate + H+ + Diphosphate | cytosol | 6.3.5.4 | WP_091792114.1 | -